Organism: Quercus lobata
Source: MapMan bin assignment (PLAZA 5.0)

Component CAP-C/SMC4 (1):
SMC3

Component CAP-E2/SMC2 (3):
- LOC115959734 (structural maintenance of chromosomes protein 2-1-like)
- QL09p005491
- QL09p005526

MapMan bin: Cell cycle organisation > mitosis and meiosis > chromatin condensation > condensin I/II complex
Identifier: 13.3.1.1
Parent bin: Cell cycle organisation > mitosis and meiosis > chromatin condensation
Child terms with annotated genes: Cell cycle organisation > mitosis and meiosis > chromatin condensation > condensin I/II complex > component CAP-C/SMC4 (1); Cell cycle organisation > mitosis and meiosis > chromatin condensation > condensin I/II complex > component CAP-E2/SMC2 (3)
